Lipoprotein biosynthesis (diacylglyceryl transfer) in Marisediminicola antarctica

Class: Protein modification. Proteins placed by automatic annotation (unreviewed entries).

Member: phosphatidylglycerol--prolipoprotein diacylglyceryl transferase (EC 2.5.1.145). Genes: lgt (BHD05_12250, A0A7L5AIB5), lgt (BHD05_10545, A0A7L5AIU8)
  L-cysteinyl-[prolipoprotein] + a 1,2-diacyl-sn-glycero-3-phospho-(1'-sn-glycerol) = an S-1,2-diacyl-sn-glyceryl-L-cysteinyl-[prolipoprotein] + sn-glycerol 1-phosphate + H(+) [RHEA:56712]
